Glycine biosynthesis in Anditalea andensis

Class: Amino-acid biosynthesis. Proteins placed by automatic annotation (unreviewed entries).

Sub-pathway: glycine from L-serine
Step 1 of 1: glycine hydroxymethyltransferase (EC 2.1.2.1). Genes: glyA (EL17_19970, A0A074KTG9)
  (6R)-5,10-methylene-5,6,7,8-tetrahydrofolate + glycine + H2O = (6S)-5,6,7,8-tetrahydrofolate + L-serine [RHEA:15481]
